Organism: Carpinus fangiana
Source: MapMan bin assignment (PLAZA 5.0)

Component VIP5/RTF1 (1):
Cfa025708

Component VIP6/CTR9 (1):
Cfa003017

Component VIP3/SKI8 (1):
Cfa003042

MapMan bin: RNA biosynthesis > RNA polymerase II-dependent transcription > transcription elongation > PAF1C transcription initiation and elongation complex
Identifier: 15.3.5.1
Parent bin: RNA biosynthesis > RNA polymerase II-dependent transcription > transcription elongation
Child terms with annotated genes: RNA biosynthesis > RNA polymerase II-dependent transcription > transcription elongation > PAF1C transcription initiation and elongation complex > component VIP5/RTF1 (1); RNA biosynthesis > RNA polymerase II-dependent transcription > transcription elongation > PAF1C transcription initiation and elongation complex > component VIP6/CTR9 (1); RNA biosynthesis > RNA polymerase II-dependent transcription > transcription elongation > PAF1C transcription initiation and elongation complex > component VIP3/SKI8 (1)
